One subsystem of EMBL GEMs Paenibacillus mucilaginosus 3016, a genome-scale metabolic model of Paenibacillus mucilaginosus 3016: 5 reactions and 7 genes.
The model file names no subsystems; reactions are grouped by the subsystem or pathway that their identifiers have in BiGG, VMH, KEGG or MetaCyc, so a group may be only a fragment of its pathway.

- L-Glutamine + H2O → L-Glutamate + Ammonium in the periplasm. Glutaminase (EC 6.3.5.5), encoded by WP_013919382.1 or WP_014369044.1.
- ATP + L-Glutamate + Ammonium → ADP + L-Glutamine + H+ + Phosphate in the cytosol. Glutamine synthetase (EC 6.3.1.2), encoded by WP_013916632.1 or WP_013920410.1.
- L-Glutamine + H2O → L-Glutamate + Ammonium in the cytosol. Glutaminase (EC 6.3.5.5), encoded by WP_014369044.1 or WP_014372024.1.
- L-Glutamate + H2O + NAD+ → 2-Oxoglutarate + H+ + NADH + Ammonium in the cytosol. Glutamate dehydrogenase  NAD (EC 1.4.1.4), encoded by WP_014370029.1.
- L-Glutamate + H2O + NADP+ ⇌ 2-Oxoglutarate + H+ + NADPH + Ammonium in the cytosol. Glutamate dehydrogenase (NADP) (EC 1.4.1.4), encoded by WP_014370565.1.

Subsystem: Glutamate metabolism